Fatty acid biosynthesis
Organism: Bos taurus. WikiPathways WP357.
This pathway was inferred from Homo sapiens pathway WP357.gpml (WP357_r141717) with a 100.0% conversion rate.
Classified as: fatty acid biosynthetic pathway

The production of fatty acids from acetyl-CoA and NADPH through the use of enzymes known as fatty acid synthases is referred to as fatty acid synthesis. This biological process occurs within the cytoplasm of cells. The majority of acetyl-CoA that is transformed into fatty acids originates from carbohydrates through the glycolytic pathway.

Proteins on this pathway have targeted assays available via the CPTAC Assay Portal.

Steps of the pathway (the order is not curated; it follows the arrows of the diagram):
1. Pyruvate leads to Oxaloacetate (catalysed by PC)
2. Pyruvate leads to [TCA cycle]
3. Oxaloacetate leads to [TCA cycle]
4. [TCA cycle] leads to Citrate
5. Citrate leads to Acetyl-CoA (catalysed by ACLY)
6. Acetyl-CoA leads to Acetyl-ACP (catalysed by FASN)
7. Acetyl-CoA leads to Malonyl-CoA (catalysed by (ACACB (UNG), ACACA))
8. Acetyl-ACP leads to ACSS2 (catalysed by FASN)
9. ACSS2 leads to Acetoacetyl-ACP
10. Acetoacetyl-ACP leads to Beta-hydroxybutyryl (catalysed by FASN)
11. Beta-hydroxybutyryl leads to Crotonoyl-ACP (catalysed by FASN)
12. Crotonoyl-ACP leads to Butyryl-ACP (catalysed by FASN)
13. Butyryl-ACP leads to Palmitoyl-ACP (dashed line)
14. Butyryl-ACP leads to Malonyl-CoA (dashed line)
15. Palmitoyl-ACP leads to Palmitate (catalysed by FASN)
16. Palmitate leads to 3-ketoacyl-CoA (catalysed by ACAA2)
17. 3-ketoacyl-CoA is converted to 3-L-Hydroxyacyl-CoA (catalysed by HADH; Rhea 22434)
18. 3-L-Hydroxyacyl-CoA leads to Trans-delta2-enoyl-CoA (catalysed by (ECHS1, ECHDC3, ECH1, ECHDC1, ECHDC2))
19. Trans-delta2-enoyl-CoA leads to Acyl-CoA (n+2) (catalysed by (PECR, DECR1, MECR))
20. Acyl-CoA (n+2) leads to Long-chain fatty acid (catalysed by SCD)
21. Long-chain fatty acid leads to Fatty acyl CoA (catalysed by (ACSL6, ACSL3, ACSL1, ACSS2, ACSL5, ACSL4))
22. Fatty acyl CoA leads to [Triacylglyceride synthesis pathway] (dashed line)
23. Malonyl-CoA leads to Malonyl-ACP (catalysed by FASN)
24. Malonyl-ACP leads to Acetoacetyl-ACP (catalysed by FASN)

Gene products (22): ACSS2, FASN, ACSL6, ECHS1, PECR, ECHDC3, HADH, ACSL3, ACSL1, ACLY, SCD, ECH1, UNG, ACSL5, ACACA, ECHDC1, DECR1, ECHDC2, ACAA2, ACSL4, MECR, PC

Small molecules: Acetoacetyl-ACP (CHEBI:2393), Acetyl-ACP (Wikidata Q59811305), 3-ketoacyl-CoA (CHEBI:57347), Trans-delta2-enoyl-CoA, Palmitoyl-ACP (KEGG Compound C16520), Pyruvate (CHEBI:15361), Oxaloacetate (CHEBI:30744), Butyryl-ACP (CHEBI:3247), Palmitate (Chemspider 440215), Fatty acyl CoA (CHEBI:37554), Long-chain fatty acid (CHEBI:15904), Citrate (Chemspider 29081), Crotonoyl-ACP (KEGG Compound C04618), Beta-hydroxybutyryl, Malonyl-ACP (KEGG Compound C01209), 3-L-Hydroxyacyl-CoA (CHEBI:57318), Malonyl-CoA (CAS 524-14-1), Acyl-CoA (n+2) (CHEBI:17984), Acetyl-CoA (CHEBI:15351)

Linked pathways: TCA cycle; Triacylglyceride synthesis pathway
Diagram labels: Mitochondrion; Cytosol; 6 iterations; Less than 6 iterations
Notes on components:
- 3-ketoacyl-CoA: aka 3-oxo-fatty acyl-CoA(4−)
- Crotonoyl-ACP: aka (3R)-3-Hydroxybutanoyl-[acyl-carrier protein]
- Malonyl-CoA: Used in small tissue samples as [14C] isotope tracer to improve sensiticity of FASN activity. [https://doi.org/10.1515/bchm3.1986.367.2.905]
Literature for components:
- FASN: PMID 3790257
- Malonyl-CoA: PMID 3790257
References:
- Weiss L et al. (1986) Fatty-acid biosynthesis in man, a pathway of minor importance. Purification, optimal assay conditions, and organ distribution of fatty-acid synthase. Biol Chem Hoppe Seyler. PMID 3790257